L-serine biosynthesis in Thiohalophilus thiocyanatoxydans

Class: Amino-acid biosynthesis. Proteins placed by automatic annotation (unreviewed entries).

Sub-pathway: L-serine from 3-phospho-D-glycerate
Step 1 of 3: phosphoglycerate dehydrogenase (EC 1.1.1.95); 2-oxoglutarate reductase (EC 1.1.1.399). Genes: EDC23_1024 (A0A4R8IXX1)
  (2R)-3-phosphoglycerate + NAD(+) = 3-phosphooxypyruvate + NADH + H(+) [RHEA:12641]
  (R)-2-hydroxyglutarate + NAD(+) = 2-oxoglutarate + NADH + H(+) [RHEA:49612]
Step 2 of 3: phosphoserine transaminase (EC 2.6.1.52). Genes: serC (EDC23_1023, A0A4R8IQ17)
  O-phospho-L-serine + 2-oxoglutarate = 3-phosphooxypyruvate + L-glutamate [RHEA:14329]
  4-(phosphooxy)-L-threonine + 2-oxoglutarate = (R)-3-hydroxy-2-oxo-4-phosphooxybutanoate + L-glutamate [RHEA:16573]
Step 3 of 3: phosphoserine phosphatase (EC 3.1.3.3). Genes: EDC23_1660 (A0A4R8IMU1)
  O-phospho-L-serine + H2O = L-serine + phosphate [RHEA:21208]
  O-phospho-D-serine + H2O = D-serine + phosphate [RHEA:24873]
